Organism: Calamus simplicifolius
Source: MapMan bin assignment (PLAZA 5.0)

Genes assigned to this bin (2):
- CALSI_Maker00004163
- CALSI_Maker00013346

MapMan bin: External stimuli response > symbiont > solute transport > lipid transporter (STR)
Identifier: 26.10.4.1
Parent bin: External stimuli response > symbiont > solute transport
